MapMan bin: Cell cycle organisation > DNA replication > telomere replication > telomerase ribonucleoprotein complex
Species: Pisum sativum
Database: MapMan bin assignment (PLAZA 5.0)
Identifier: 13.2.5.1
Parent bin: Cell cycle organisation > DNA replication > telomere replication
Child terms with annotated genes: Cell cycle organisation > DNA replication > telomere replication > telomerase ribonucleoprotein complex > reverse transcriptase protein component TERT (1); Cell cycle organisation > DNA replication > telomere replication > telomerase ribonucleoprotein complex > associated component POT (1); Cell cycle organisation > DNA replication > telomere replication > telomerase ribonucleoprotein complex > associated TERT:POT-interacting component ARM (1)

Cell cycle organisation > DNA replication > telomere replication > telomerase ribonucleoprotein complex > reverse transcriptase protein component TERT (1):
- Psat5g193800

Cell cycle organisation > DNA replication > telomere replication > telomerase ribonucleoprotein complex > associated component POT (1):
Psat4g000200

Cell cycle organisation > DNA replication > telomere replication > telomerase ribonucleoprotein complex > associated TERT:POT-interacting component ARM (1):
- Psat6g096640
